One subsystem of Paraburkholderia_fungorum_MAG_01_testmultiplegenomes (TheMEMOLab/SalmonMicrobialGenomeAtlas_SMGA), a genome-scale metabolic model of Paraburkholderia fungorum: 4 reactions and 4 genes.
The model file names no subsystems; reactions are grouped by the subsystem or pathway that their identifiers have in BiGG, VMH, KEGG or MetaCyc, so a group may be only a fragment of its pathway.

- H2O + ab14lac_L => H+ + arabt_L in the cytosol. L Arabinono 1 4 lactone lactonohydrolase (EC 3.1.1.15), encoded by Paraburkholderia_fungorum_MAG_01__testmultiplegenomes.RAST.CDS.2038.
- arabt_L => H2O + 2ddpent in the cytosol. L Arabinonate hydro lyase (EC 4.2.1.25), encoded by Paraburkholderia_fungorum_MAG_01__testmultiplegenomes.RAST.CDS.1020 or Paraburkholderia_fungorum_MAG_01__testmultiplegenomes.RAST.CDS.1275.
- 5-Dehydro-4-deoxy-D-glucarate <=> Pyruvate + 2-Hydroxy-3-oxopropanoate in the cytosol. 5 Dehydro 4 deoxy D glucarate tartronate semialdehyde lyase (EC 4.1.2.20), encoded by Paraburkholderia_fungorum_MAG_01__testmultiplegenomes.RAST.CDS.276.
- Pyruvate + 2-Hydroxy-3-oxopropanoate <=> 2dh3dglc in the cytosol. R03277 (EC 4.1.2.20), encoded by Paraburkholderia_fungorum_MAG_01__testmultiplegenomes.RAST.CDS.276.

Genes: Paraburkholderia_fungorum_MAG_01__testmultiplegenomes.RAST.CDS.1020, Paraburkholderia_fungorum_MAG_01__testmultiplegenomes.RAST.CDS.1275, Paraburkholderia_fungorum_MAG_01__testmultiplegenomes.RAST.CDS.2038, Paraburkholderia_fungorum_MAG_01__testmultiplegenomes.RAST.CDS.276

Subsystem: Ascorbate and aldarate metabolism